L-proline degradation into L-glutamate in Sphingomonas desiccabilis

Class: Amino-acid degradation. Proteins placed by automatic annotation (unreviewed entries).

Sub-pathway: L-glutamate from L-proline
Step 2 of 2: L-glutamate gamma-semialdehyde dehydrogenase (EC 1.2.1.88); proline dehydrogenase (EC 1.5.5.2). Genes: putA (EO081_09675, A0A4Q2IPF8)
  L-glutamate 5-semialdehyde + NAD(+) + H2O = L-glutamate + NADH + 2 H(+) [RHEA:30235]
  L-proline + a quinone = (S)-1-pyrroline-5-carboxylate + a quinol + H(+) [RHEA:23784]
